Protein biosynthesis > aminoacyl-tRNA synthetase activities > isoleucine-tRNA ligase
Pisum sativum, MapMan bin assignment (PLAZA 5.0)

Identifier: 17.2.11
Parent bin: Protein biosynthesis > aminoacyl-tRNA synthetase activities

Genes assigned to this bin (2):
- Psat1g153920
- Psat7g172640
